Nucleotide metabolism > purines > catabolism > ureidoglycolate amidohydrolase
Petunia axillaris, MapMan bin assignment (PLAZA 5.0)

Identifier: 6.1.5.10
Parent bin: Nucleotide metabolism > purines > catabolism

Genes assigned to this bin (1):
- Peaxi162Scf00813g00223
